A KEGG organism pathway
Organism: Desulfobulbus oligotrophicus (Prokaryotes > Bacteria > Thermodesulfobacteriota > Desulfobulbus)
Projected from a reference pathway through KEGG orthologs, so not all of it need apply to this organism.

Reactions
  3-Hydroxyanthranilate => Cinnavalininate. 2 3-Hydroxyanthranilate + 4 Oxygen <=> Cinnavalininate + 2 Superoxide + 2 Hydrogen peroxide + 2 H+ (R02670, EC 1.11.1.6). Catalysed by catalase: HP555_11640.
  Acetoacetyl-CoA => Acetyl-CoA. 2 Acetyl-CoA <=> CoA + Acetoacetyl-CoA (R00238, EC 2.3.1.9). Catalysed by acetyl-CoA C-acetyltransferase: HP555_06870, HP555_10140.

Name of this pathway: Tryptophan metabolism - Desulfobulbus oligotrophicus
KEGG pathway dog00380
Class: Metabolism > Amino acid metabolism
